# Protein export - Roseomonas sp. FDAARGOS_362
KEGG pathway ros03060
Organism: Roseomonas sp. FDAARGOS_362 (Prokaryotes > Bacteria > Alphaproteobacteria > Roseomonas)
Projected from a reference pathway through KEGG orthologs, so not all of it need apply to this organism.
Class: Genetic Information Processing > Folding, sorting and degradation

The protein export is the active transport of proteins from the cytoplasm to the exterior of the cell, or to the periplasmic compartment in Gram-negative bacteria. The sec dependent pathway is the general protein export system that transports newly synthesized proteins into or across the cell membrane. The translocation channel is formed from a conserved trimeric membrane protein complex, called the Sec61/SecY complex. The twin-arginine translocation (Tat) pathway is another protein transport system that transports folded proteins in bacteria, archaea, and chloroplasts. Many Tat systems comprise three functionally different membrane proteins, TatA, TatB, and TatC, but TatA and TatE seem to have overlapping functions, with TatA having by far the more important role.

## Genes
- CTJ15_22695: preprotein translocase subunit SecY [K03076]
- CTJ15_22515: preprotein translocase subunit SecE [K03073]
- secG (CTJ15_08380): preprotein translocase subunit SecG [K03075]
- secD (CTJ15_06690): protein translocase subunit SecD [K03072]
- secF (CTJ15_06685): protein translocase subunit SecF [K03074]
- yajC (CTJ15_08760): preprotein translocase subunit YajC [K03210]
- CTJ15_10340: membrane protein insertase YidC [K03217]
- CTJ15_05020: preprotein translocase subunit SecA [K03070; EC 7.4.2.8]
- CTJ15_18185: protein-export chaperone SecB [K03071]
- CTJ15_09740: signal recognition particle protein [K03106; EC 3.6.5.4]
- ffs (CTJ15_19310): signal recognition particle sRNA small type [K01983]
- CTJ15_17570: signal recognition particle-docking protein FtsY [K03110]
- CTJ15_05725: twin-arginine translocase TatA/TatE family subunit [K03116]
- tatC (CTJ15_09040): twin-arginine translocase subunit TatC [K03118]
- lepB (CTJ15_08540): signal peptidase I [K03100; EC 3.4.21.89]
- lspA (CTJ15_02450): signal peptidase II [K03101; EC 3.4.23.36]
- lspA (CTJ15_05400): signal peptidase II [K03101; EC 3.4.23.36]
